One subsystem of Photobacterium_phosphoreum_S49_bc44__testmultiplegenomes.RAST.fbamodel (TheMEMOLab/SalmonMicrobialGenomeAtlas_SMGA), a genome-scale metabolic model of Photobacterium phosphoreum: 3 reactions and 4 genes.
The model file names no subsystems; reactions are grouped by the subsystem or pathway that their identifiers have in BiGG, VMH, KEGG or MetaCyc, so a group may be only a fragment of its pathway.

- ATP + L-Alanine + UDP-MurNAc → ADP + Phosphate + H+ + UDP-N-acetylmuramoyl-L-alanine in the cytosol_0. UDP-N-acetylmuramate:L-alanine ligase (ADP-forming) (EC 6.3.2.8), encoded by Photobacterium_phosphoreum_S49_bc44__testmultiplegenomes.RAST.CDS.2330 or Photobacterium_phosphoreum_S49_bc44__testmultiplegenomes.RAST.CDS.2329.
- ATP + D-Glutamate + UDP-N-acetylmuramoyl-L-alanine → ADP + Phosphate + H+ + UDP-N-acetylmuramoyl-L-alanyl-D-glutamate in the cytosol_0. UDP-N-acetylmuramoyl-L-alanine:D-glutamate ligase(ADP-forming) (EC 6.3.2.9), encoded by Photobacterium_phosphoreum_S49_bc44__testmultiplegenomes.RAST.CDS.2326.
- L-Glutamate ⇌ D-Glutamate in the cytosol_0. glutamate racemase (EC 5.1.1.3), encoded by Photobacterium_phosphoreum_S49_bc44__testmultiplegenomes.RAST.CDS.1740.

Genes: Photobacterium_phosphoreum_S49_bc44__testmultiplegenomes.RAST.CDS.2330, Photobacterium_phosphoreum_S49_bc44__testmultiplegenomes.RAST.CDS.2329, Photobacterium_phosphoreum_S49_bc44__testmultiplegenomes.RAST.CDS.2326, Photobacterium_phosphoreum_S49_bc44__testmultiplegenomes.RAST.CDS.1740

Subsystem: D-Glutamine and D-glutamate metabolism